A KEGG organism pathway
Organism: Williamsoniiplasma somnilux (Prokaryotes > Bacteria > Mycoplasmatota > Williamsoniiplasma)
Genes are placed on KEGG's reference pathway by orthology. The organism may not use every step.

Reaction sequence 1 (genes listed for only part of it)
(1) D-Ribulose 5-phosphate + Formaldehyde => D-arabino-Hex-3-ulose 6-phosphate. Reaction R05338. No gene is listed for this step.
(2) D-arabino-Hex-3-ulose 6-phosphate => D-Fructose 6-phosphate. Reaction R05339. No gene is listed for this step.
(3) D-Fructose 6-phosphate => D-Fructose 1,6-bisphosphate. ATP + D-Fructose 6-phosphate <=> ADP + D-Fructose 1,6-bisphosphate (R00756, EC 2.7.1.11). Catalysed by 6-phosphofructokinase 1: pfkA (ESOMN_v1c05570).
(4) D-Fructose 1,6-bisphosphate <=> D-Glyceraldehyde 3-phosphate. D-Fructose 1,6-bisphosphate <=> Glycerone phosphate + D-Glyceraldehyde 3-phosphate (R01068, EC 4.1.2.13). Catalysed by fructose-bisphosphate aldolase, class II: fbaA (ESOMN_v1c00940).

Further reactions
- Glycine => L-Serine. 5,10-Methylenetetrahydrofolate + Glycine + H2O <=> Tetrahydrofolate + L-Serine (R00945, EC 2.1.2.1). Catalysed by glycine hydroxymethyltransferase: glyA (ESOMN_v1c06740).
- 2-Phospho-D-glycerate <=> Phosphoenolpyruvate. 2-Phospho-D-glycerate <=> Phosphoenolpyruvate + H2O (R00658, EC 4.2.1.11). Catalysed by enolase 1/2/3: eno (ESOMN_v1c05610).
- Acetate <=> Acetyl phosphate. ATP + Acetate <=> ADP + Acetyl phosphate (R00315, EC 2.7.2.1). Catalysed by acetate kinase: ackA (ESOMN_v1c05460).
- Acetyl phosphate <=> Acetyl-CoA. Acetyl-CoA + Orthophosphate <=> CoA + Acetyl phosphate (R00230, EC 2.3.1.8). Catalysed by phosphate acetyltransferase: eutD (ESOMN_v1c05470).
- L-Serine => 5,10-Methylenetetrahydromethanopterin. L-Serine + 5,6,7,8-Tetrahydromethanopterin <=> 5,10-Methylenetetrahydromethanopterin + Glycine + H2O (R09099, EC 2.1.2.1). Catalysed by glycine hydroxymethyltransferase: glyA.
- 2-Phospho-D-glycerate <=> 3-Phospho-D-glycerate (R01518, EC 5.4.2.12). Catalysed by 2,3-bisphosphoglycerate-independent phosphoglycerate mutase: gpm (ESOMN_v1c05730).

Name of this pathway: Methane metabolism - Williamsoniiplasma somnilux
KEGG pathway esx00680
Class: Metabolism > Energy metabolism
